L-lysine biosynthesis via AAA pathway in Draconibacterium sediminis

Class: Amino-acid biosynthesis. Proteins placed by automatic annotation (unreviewed entries).

Sub-pathway: L-lysine from L-alpha-aminoadipate (fungal route)
Step 3 of 3: saccharopine dehydrogenase (NAD(+), L-lysine-forming) (EC 1.5.1.7). Genes: LH29_04960 (A0A0D8JCV0)
  L-saccharopine + NAD(+) + H2O = L-lysine + 2-oxoglutarate + NADH + H(+) [RHEA:12440]
